Organism: Vaccinium macrocarpon
Source: MapMan bin assignment (PLAZA 5.0)

Genes assigned to this bin (3):
- vmacro07356
- vmacro08805
- vmacro23001

MapMan bin: Vesicle trafficking > endocytic trafficking > ESCRT-mediated sorting > ESCRT-I complex > component VPS37
Identifier: 22.4.1.1.3
Parent bin: Vesicle trafficking > endocytic trafficking > ESCRT-mediated sorting > ESCRT-I complex
